# Nutrient uptake > metal homeostasis > reduction-based strategy uptake

Organism: Zea mays
Source: MapMan bin assignment (PLAZA 5.0)

Nutrient uptake > metal homeostasis > reduction-based strategy uptake > metal ion-chelate reductase (FRO) (1):
- LOC100281526 (uncharacterized LOC100281526)

Identifier: 25.4.1
Parent bin: Nutrient uptake > metal homeostasis
Child terms with annotated genes: Nutrient uptake > metal homeostasis > reduction-based strategy uptake > metal ion-chelate reductase (FRO) (1)
